3',5'-cyclic AMP degradation in Certhia familiaris

Class: Purine metabolism. Proteins placed by automatic annotation (unreviewed entries).

Sub-pathway: AMP from 3',5'-cyclic AMP
Step 1 of 1: 3',5'-cyclic-AMP phosphodiesterase (EC 3.1.4.53). Genes: Pde4d (CERFAM_R06374, A0A851SPT6)
  3',5'-cyclic AMP + H2O = AMP + H(+) [RHEA:25277]

Not placed at a step:
Other members. Genes: Pde8a (CERFAM_R09813, A0A851S8Z5)
